L-proline biosynthesis in Enterococcus quebecensis

Class: Amino-acid biosynthesis. Proteins placed by automatic annotation (unreviewed entries).

Sub-pathway: L-glutamate 5-semialdehyde from L-glutamate
Step 1 of 2: glutamate 5-kinase (EC 2.7.2.11). Genes: proB (BCR23_07320, A0A1E5GUG0)
  L-glutamate + ATP = L-glutamyl 5-phosphate + ADP [RHEA:14877]
Step 2 of 2: glutamate-5-semialdehyde dehydrogenase (EC 1.2.1.41). Genes: proA (BCR23_07325, A0A1E5GTD5)
  L-glutamate 5-semialdehyde + phosphate + NADP(+) = L-glutamyl 5-phosphate + NADPH + H(+) [RHEA:19541]

Sub-pathway: L-proline from L-glutamate 5-semialdehyde
Step 1 of 1: pyrroline-5-carboxylate reductase (EC 1.5.1.2). Genes: proC (BCR23_00255, A0A1E5H294)
  L-proline + NADP(+) = (S)-1-pyrroline-5-carboxylate + NADPH + 2 H(+) [RHEA:14109]
  L-proline + NAD(+) = (S)-1-pyrroline-5-carboxylate + NADH + 2 H(+) [RHEA:14105]
